Nmt1
Organism: Mus musculus (translated from human by orthology)
Evidence: text mining, prediction, high-throughput screens or automatic expansion of pathway diagrams; not curated as such by hand
Identifier: O70310
Protein name: Glycylpeptide N-tetradecanoyltransferase 1

Text-mined or predicted regulation:
Gsk3b (Glycogen synthase kinase-3 beta) acts on Nmt1 [NetworKIN; PMID 17570479]
Mapk8 acts on Nmt1 [NetworKIN; PMID 17570479]
Transcription factors without a cited paper, each regulates transcription of Nmt1: Batf, Elf1 [ENCODE-proximal]; Cebpa, Ctcf, Esr1, Foxa1, Gata2, Stat1, Tfap2c, Znf263 [PAZAR, DoRothEA confidence D]; Ets1, Mnt, Mxi1, Mynn, Nfya, Nfyb, Smad5, Sp2, Thap1, Zbtb11, Zhx1, Znf639 [ReMap, DoRothEA confidence D]; Six5 [ENCODE-proximal, ReMap, DoRothEA confidence D]; Sox9, Thap11 [HOCOMOCO, ReMap, DoRothEA confidence C]
Phosphorylation at Ser47 by Gsk3b [KEA; PMID 17570479]; Mapk8 [KEA; PMID 17570479]